# RNA processing > messenger ribonucleoparticle (mRNP) export > mRNP remodeling > regulatory factor (LNO1)

Organism: Physcomitrium patens
Source: MapMan bin assignment (PLAZA 5.0)

Genes assigned to this bin (1):
- LOC112290479 (nuclear pore complex protein NUP214)

Identifier: 16.10.3.3
Parent bin: RNA processing > messenger ribonucleoparticle (mRNP) export > mRNP remodeling
